Pathway: Dorso-ventral axis formation - Sitophilus oryzae (rice weevil)
KEGG pathway soy04320
Organism: Sitophilus oryzae (rice weevil) (Eukaryotes > Animals > Insects > Coleoptera)
Projected from a reference pathway through KEGG orthologs, so not all of it need apply to this organism.
Class: Organismal Systems > Development and regeneration

[Interactions and regulation (reference wiring, genes placed by orthology)]
- 115876648 [AOS] inhibits Egfr.
- Egfr activates drk/115874986 [GRB2].
- Sos binds drk/115874986 [GRB2].
- Ras85D binds drk/115874986 [GRB2].
- Ras85D activates 115887686 [BRAF].
- 115887686 [BRAF] phosphorylates Dsor1.
- Dsor1 phosphorylates rl.
- rl phosphorylates pnt.
- rl inhibits 115874539 [ETV6_7].
- pnt inhibits br.

[Genes]
- Egfr (115880442): epidermal growth factor receptor isoform X1 [K04361; EC 2.7.10.1]
- 115874986: protein enhancer of sevenless 2B-like [K04364]
- drk (115885754): protein enhancer of sevenless 2B [K04364]
- Sos (115883095): protein son of sevenless [K03099]
- Ras85D (115882689): ras-like protein 1 [K07827]
- 115887686: raf homolog serine/threonine-protein kinase Raf [K04365; EC 2.7.11.1]
- Dsor1 (115882547): dual specificity mitogen-activated protein kinase kinase dSOR1 [K04368; EC 2.7.12.2]
- rl (115886563): mitogen-activated protein kinase 1 [K04371; EC 2.7.11.24]
- 115874539: ets DNA-binding protein pokkuri isoform X1 [K03211]
- pnt (115874794): protein C-ets-1 isoform X1 [K02678]
- br (115879385): broad-complex core protein isoforms 1/2/3/4/5 isoform X1 [K02174]
- 115876648: protein giant-lens [K02104]
- N (115882512): neurogenic locus Notch protein [K02599]
- 115886950: beta-1,4-mannosyltransferase egh [K02359; EC 2.4.1.-]
- 115891535: beta-1,3-galactosyltransferase brn isoform X1 [K02175; EC 2.4.1.62, 2.4.1.-]
- orb2 (115876599): cytoplasmic polyadenylation element-binding protein 2 isoform X1 [K02602]
- orb (115882761): cytoplasmic polyadenylation element-binding protein 1 [K02602]
- aub (115878363): piwi-like protein Siwi [K02156]
- 115879776: piwi-like protein Ago3 [K02156]
- sqd (115879468): RNA-binding protein squid isoform X1 [K03102]
- 115888804: RNA-binding protein squid-like [K03102]
- 115880255: CUGBP Elav-like family member 1 isoform X1 [K02177]
- capu (115880575): formin-2 [K02184]
- spir (115875392): protein spire isoform X1 [K02098]
